Organism: Physcomitrium patens
Source: MapMan bin assignment (PLAZA 5.0)

Subgroup 1 (6):
LOC112278435, LOC112280420, LOC112282382, LOC112283288, LOC112284873, LOC112289344

Hydrolysis activating (4):
- Pp3c5_20030
- Pp3c5_20035
- Pp3c6_10500
- Pp3c6_10501

Recycling (8):
- LOC112272729 (uncharacterized LOC112272729)
- LOC112273878 (uncharacterized LOC112273878)
- LOC112280086 (uncharacterized LOC112280086)
- LOC112282393 (uncharacterized LOC112282393)
- LOC112287840 (uncharacterized LOC112287840)
- LOC112289533 (uncharacterized LOC112289533)
- LOC112293175 (uncharacterized LOC112293175)
- LOC112293793 (uncharacterized LOC112293793)

Subgroup 4 (3):
- LOC112295487 (uncharacterized LOC112295487)
- LOC112296061 (uncharacterized LOC112296061)
- Pp3c21_10580

Kinase (1):
- LOC112277870 (eIF-2-alpha kinase GCN2-like)

Kinase co-activator (1):
- LOC112274808 (protein ILITYHIA)

Kinase regulator (1):
- LOC112280442 (ABC transporter F family member 3)

MapMan bin: Protein biosynthesis > translation initiation > Pre-Initiation Complex (PIC) module > eIF2 Met-tRNA binding factor activity
Identifier: 17.4.1.2
Parent bin: Protein biosynthesis > translation initiation > Pre-Initiation Complex (PIC) module
Child terms with annotated genes: Protein biosynthesis > translation initiation > Pre-Initiation Complex (PIC) module > eIF2 Met-tRNA binding factor activity > eIF2 Met-tRNA binding factor complex (6); Protein biosynthesis > translation initiation > Pre-Initiation Complex (PIC) module > eIF2 Met-tRNA binding factor activity > eIF2-GTP hydrolysis activating factor (eIF5) (4); Protein biosynthesis > translation initiation > Pre-Initiation Complex (PIC) module > eIF2 Met-tRNA binding factor activity > eIF2-GDP recycling complex (eIF2B) (8); Protein biosynthesis > translation initiation > Pre-Initiation Complex (PIC) module > eIF2 Met-tRNA binding factor activity > eIF2-regulatory factor (eIF5C) (3); Protein biosynthesis > translation initiation > Pre-Initiation Complex (PIC) module > eIF2 Met-tRNA binding factor activity > eIF2-alpha kinase (GCN2) (1); Protein biosynthesis > translation initiation > Pre-Initiation Complex (PIC) module > eIF2 Met-tRNA binding factor activity > eIF2-alpha kinase co-activator (ILITHYIA/GCN1) (1); Protein biosynthesis > translation initiation > Pre-Initiation Complex (PIC) module > eIF2 Met-tRNA binding factor activity > eIF2-alpha kinase regulator (GCN20) (1)
